PlantSEED subsystem: Chlorophyll Biosynthesis

Organism: Solanum tuberosum. PlantSEED functional roles with their genes and reactions; genes were assigned by protein similarity to curated Arabidopsis enzymes.

Uroporphyrinogen III decarboxylase (EC 4.1.1.37)
  genes: PGSC0003DMP400036853, PGSC0003DMP400048000
  4 H+ + UroporphyrinogenIII => 4 CO2 + CoproporphyrinogenIII
Coproporphyrinogen III oxidase, aerobic (EC 1.3.3.3)
  genes: PGSC0003DMP400019951
  O2 + 2 H+ + CoproporphyrinogenIII => 2 H2O + 2 CO2 + ProtoporphyrinogenIX
Protoporphyrinogen IX oxidase, aerobic, HemY (EC 1.3.3.4)
  genes: PGSC0003DMP400023769, PGSC0003DMP400002073
  3 O2 + 2 ProtoporphyrinogenIX <=> 6 H2O + 2 Protoporphyrin
Protoporphyrin IX Mg-chelatase subunit H (EC 6.6.1.1)
  genes: PGSC0003DMP400047446
  H2O + ATP + Mg + Protoporphyrin <=> ADP + Phosphate + 3 H+ + Mg-protoporphyrin IX
Protoporphyrin IX Mg-chelatase subunit I (EC 6.6.1.1)
  genes: PGSC0003DMP400046267
  H2O + ATP + Mg + Protoporphyrin <=> ADP + Phosphate + 3 H+ + Mg-protoporphyrin IX
Mg-protoporphyrin O-methyltransferase (EC 2.1.1.11)
  genes: PGSC0003DMP400025082
  S-Adenosyl-L-methionine + Mg-protoporphyrin IX <=> S-Adenosyl-homocysteine + Mg-Protoporphyrin IX 13-monomethyl ester
Mg protoporphyrin IX monomethyl ester oxidative cyclase (aerobic) (EC 1.14.13.81)
  genes: PGSC0003DMP400012744
  NADPH + O2 + H+ + Mg-Protoporphyrin IX 13-monomethyl ester => H2O + NADP + 13(1)-Hydroxy-Mg-protoporphyrin IX 13-monomethyl ester
  NADPH + O2 + H+ + 13(1)-Oxo-Mg-protoporphyrin IX 13-monomethyl ester => 2 H2O + NADP + Divinylprotochlorophyllide
  NADPH + O2 + H+ + 13(1)-Hydroxy-Mg-protoporphyrin IX 13-monomethyl ester => 2 H2O + NADP + 13(1)-Oxo-Mg-protoporphyrin IX 13-monomethyl ester
Divinyl (proto)chlorophyllide a 8-vinyl-reductase (EC 1.3.1.75)
  genes: PGSC0003DMP400039306
  NADPH + H+ + Divinylprotochlorophyllide <=> NADP + monovinyl protochlorophyllide a
Geranylgeranyl diphosphate reductase (EC 1.3.1.83)
  genes: PGSC0003DMP400033908, PGSC0003DMP400012084
  NADPH + H+ + Tetrahydrogeranylgeranyl diphosphate => NADP + Phytyl diphosphate
  NADPH + H+ + Dihydrogeranylgeranyl diphosphate => NADP + Tetrahydrogeranylgeranyl diphosphate
  NADPH + H+ + Geranylgeranyl diphosphate => NADP + Dihydrogeranylgeranyl diphosphate
  NADPH + H+ + GG-chl a <=> NADP + dihydroGG-chl a
  NADPH + 2 H+ + tetrahydroGG-chl a <=> NADP + Chlorophyll a
  NADPH + H+ + dihydroGG-chl a <=> NADP + tetrahydroGG-chl a
Chlorophyll a synthase ChlG (EC 2.5.1.62)
  genes: PGSC0003DMP400014884
  2 H+ + Chlorophyllide + Phytyl diphosphate <=> PPi + Chlorophyll a
  H+ + Geranylgeranyl diphosphate + Chlorophyllide <=> PPi + GG-chl a
Light-dependent protochlorophyllide reductase (EC 1.3.1.33)
  genes: PGSC0003DMP400031983, PGSC0003DMP400026922, PGSC0003DMP400043401
  NADP + Chlorophyllide <=> NADPH + H+ + monovinyl protochlorophyllide a

Class: Cofactors

MetaCyc pathways covered: 3,8-divinyl-chlorophyllide a biosynthesis I (aerobic, light-dependent); chlorophyll a biosynthesis II; chlorophyll a biosynthesis I